16bestgem Dictyota dichotoma MALE: ultra-long-chain fatty acid biosynthesis
Organism: Dictyota dichotoma
20 reactions and 13 genes.

1. RXN-20332
   malonyl-CoA + cerotoyl-CoA + H+ => 3-oxooctacosanoyl-CoA + CO2 + CoA  (cytosol)
   Genes: (D_dichotoma_M_contig144_3220_1) or (D_dichotoma_M_contig2394_8163_1) or (D_dichotoma_M_contig539_15984_1) or (D_dichotoma_M_contig953_20251_1) or (D_dichotoma_M_contig238_8112_1) or (D_dichotoma_M_contig198_6153_1) or (D_dichotoma_M_contig769_18539_1)

2. RXN-20333
   3-oxooctacosanoyl-CoA + NADPH + H+ => (3R)-3-hydroxyoctacosanoyl-CoA + NADP+  (cytosol)
   Genes: D_dichotoma_M_contig2_6274_1

3. RXN-20334
   (3R)-3-hydroxyoctacosanoyl-CoA => H2O + trans-octacos-2-enoyl-CoA  (cytosol)
   Genes: (D_dichotoma_M_contig2329_7891_1 and D_dichotoma_M_contig852_19312_1) or (D_dichotoma_M_contig1057_529_1)

4. RXN-20335
   trans-octacos-2-enoyl-CoA + NADPH + H+ => octacosanoyl-CoA + NADP+  (cytosol)
   Genes: (D_dichotoma_M_contig1455_3331_1) or (D_dichotoma_M_contig99_20527_1)

5. RXN-20336
   malonyl-CoA + octacosanoyl-CoA + H+ => 3-oxotriacontanoyl-CoA + CO2 + CoA  (cytosol)
   Genes: (D_dichotoma_M_contig2394_8163_1) or (D_dichotoma_M_contig238_8112_1) or (D_dichotoma_M_contig144_3220_1) or (D_dichotoma_M_contig198_6153_1) or (D_dichotoma_M_contig539_15984_1) or (D_dichotoma_M_contig953_20251_1) or (D_dichotoma_M_contig769_18539_1)

6. RXN-20337
   3-oxotriacontanoyl-CoA + NADPH + H+ => (3R)-3-hydroxytriacontanoyl-CoA + NADP+  (cytosol)
   Genes: D_dichotoma_M_contig2_6274_1

7. RXN-20338
   (3R)-3-hydroxytriacontanoyl-CoA => trans-triaconta-2-enoyl-CoA + H2O  (cytosol)
   Genes: (D_dichotoma_M_contig1057_529_1) or (D_dichotoma_M_contig2329_7891_1 and D_dichotoma_M_contig852_19312_1)

8. RXN-20339
   trans-triaconta-2-enoyl-CoA + NADPH + H+ => triacontanoyl-CoA + NADP+  (cytosol)
   Genes: (D_dichotoma_M_contig1455_3331_1) or (D_dichotoma_M_contig99_20527_1)

9. RXN-20340
   malonyl-CoA + triacontanoyl-CoA + H+ => 3-oxodotriacontanoyl-CoA + CO2 + CoA  (cytosol)
   Genes: (D_dichotoma_M_contig144_3220_1) or (D_dichotoma_M_contig2394_8163_1) or (D_dichotoma_M_contig539_15984_1) or (D_dichotoma_M_contig953_20251_1) or (D_dichotoma_M_contig238_8112_1) or (D_dichotoma_M_contig198_6153_1) or (D_dichotoma_M_contig769_18539_1)

10. RXN-20341
   3-oxodotriacontanoyl-CoA + NADPH + H+ => (3R)-3-hydroxydotriacontanoyl-CoA + NADP+  (cytosol)
   Genes: D_dichotoma_M_contig2_6274_1

11. RXN-20342
   (3R)-3-hydroxydotriacontanoyl-CoA => trans-dotriaconta-2-enoyl-CoA + H2O  (cytosol)
   Genes: (D_dichotoma_M_contig2329_7891_1 and D_dichotoma_M_contig852_19312_1) or (D_dichotoma_M_contig1057_529_1)

12. RXN-20343
   trans-dotriaconta-2-enoyl-CoA + NADPH + H+ => dotriacontanoyl-CoA + NADP+  (cytosol)
   Genes: (D_dichotoma_M_contig1455_3331_1) or (D_dichotoma_M_contig99_20527_1)

13. RXN-20344
   malonyl-CoA + dotriacontanoyl-CoA + H+ => 3-oxotetratriacontanoyl-CoA + CO2 + CoA  (cytosol)
   Genes: (D_dichotoma_M_contig144_3220_1) or (D_dichotoma_M_contig953_20251_1) or (D_dichotoma_M_contig769_18539_1) or (D_dichotoma_M_contig198_6153_1) or (D_dichotoma_M_contig2394_8163_1) or (D_dichotoma_M_contig238_8112_1) or (D_dichotoma_M_contig539_15984_1)

14. RXN-20345
   3-oxotetratriacontanoyl-CoA + NADPH + H+ => NADP+ + (3R)-3-hydroxytetratriacontanoyl-CoA  (cytosol)
   Genes: D_dichotoma_M_contig2_6274_1

15. RXN-20346
   (3R)-3-hydroxytetratriacontanoyl-CoA => trans-tetratriaconta-2-enoyl-CoA + H2O  (cytosol)
   Genes: (D_dichotoma_M_contig1057_529_1) or (D_dichotoma_M_contig2329_7891_1 and D_dichotoma_M_contig852_19312_1)

16. RXN-20347
   trans-tetratriaconta-2-enoyl-CoA + NADPH + H+ => tetratriacontanoyl-CoA + NADP+  (cytosol)
   Genes: (D_dichotoma_M_contig1455_3331_1) or (D_dichotoma_M_contig99_20527_1)

17. RXN-20348
   malonyl-CoA + tetratriacontanoyl-CoA + H+ => 3-oxohexatriacontanoyl-CoA + CO2 + CoA  (cytosol)
   Genes: (D_dichotoma_M_contig953_20251_1) or (D_dichotoma_M_contig238_8112_1) or (D_dichotoma_M_contig198_6153_1) or (D_dichotoma_M_contig144_3220_1) or (D_dichotoma_M_contig539_15984_1) or (D_dichotoma_M_contig2394_8163_1) or (D_dichotoma_M_contig769_18539_1)

18. RXN-20349
   3-oxohexatriacontanoyl-CoA + NADPH + H+ => (3R)-3-hydroxyhexatriacontanoyl-CoA + NADP+  (cytosol)
   Genes: D_dichotoma_M_contig2_6274_1

19. RXN-20350
   (3R)-3-hydroxyhexatriacontanoyl-CoA => trans-hexatriaconta-2-enoyl-CoA + H2O  (cytosol)
   Genes: (D_dichotoma_M_contig1057_529_1) or (D_dichotoma_M_contig2329_7891_1 and D_dichotoma_M_contig852_19312_1)

20. RXN-20351
   trans-hexatriaconta-2-enoyl-CoA + NADPH + H+ => hexatriacontanoyl-CoA + NADP+  (cytosol)
   Genes: (D_dichotoma_M_contig1455_3331_1) or (D_dichotoma_M_contig99_20527_1)